Organism: Legionella sainthelensi. Proteins placed by automatic annotation (unreviewed entries).

Sub-pathway: GMP from XMP (L-Gln route)
Step 1 of 1: GMP synthase (glutamine-hydrolyzing) (EC 6.3.5.2). Genes: guaA (CAB17_16595, A0A2H5FPK8)
  XMP + L-glutamine + ATP + H2O = GMP + L-glutamate + AMP + diphosphate + 2 H(+) [RHEA:11680]

Pathway: GMP biosynthesis (purine metabolism) in Legionella sainthelensi.
